Pathway: Biosynthesis of siderophore group nonribosomal peptides - Franconibacter pulveris
KEGG pathway fpul01053
Organism: Franconibacter pulveris (Prokaryotes > Bacteria > Enterobacteria > Franconibacter)
The steps and any description are KEGG's general ones. This genome's genes are matched to them by orthology.
Class: Metabolism > Metabolism of terpenoids and polyketides

[Reactions]
* Chorismate <=> Isochorismate (R01717, EC 5.4.4.2). Catalysed by isochorismate synthase: entC (ACBV55_16845); menaquinone-specific isochorismate synthase: menF (ACBV55_15930).
* Isochorismate => (2S,3S)-2,3-Dihydro-2,3-dihydroxybenzoate. Isochorismate + H2O <=> (2S,3S)-2,3-Dihydro-2,3-dihydroxybenzoate + Pyruvate (R03037, EC 3.3.2.1). Catalysed by bifunctional isochorismate lyase / aryl carrier protein: ACBV55_16835.
* (2S,3S)-2,3-Dihydro-2,3-dihydroxybenzoate => 2,3-Dihydroxybenzoate. (2S,3S)-2,3-Dihydro-2,3-dihydroxybenzoate + NAD+ <=> 2,3-Dihydroxybenzoate + NADH + H+ (R01505, EC 1.3.1.28). Catalysed by 2,3-dihydro-2,3-dihydroxybenzoate dehydrogenase: entA (ACBV55_16830).
* 2,3-Dihydroxybenzoate => Enterochelin. 6 ATP + 3 2,3-Dihydroxybenzoate + 3 L-Serine <=> Enterochelin + 6 AMP + 6 Diphosphate (R07644, EC 6.3.2.14). Catalysed by bifunctional isochorismate lyase / aryl carrier protein: ACBV55_16835; enterobactin synthetase component D / holo-[acyl-carrier protein] synthase: entD (ACBV55_05795); 2,3-dihydroxybenzoate---[aryl-carrier protein] ligase: ACBV55_16840; L-serine---[L-seryl-carrier protein] ligase: ACBV55_05815.

[Other genes on the map]
* /: holo-[acyl-carrier protein] synthase [EC:6.3.2.14 2.7.8.7]
* entH (ACBV55_16825): (GenBank) proofreading thioesterase EntH [K24147]
